Galactose metabolism in Rhizobium etli CFN 42

Class: Carbohydrate metabolism. Proteins placed by automatic annotation (unreviewed entries).

Member: UDP-glucose 4-epimerase (EC 5.1.3.2). Genes: galE3 (RHE_CH03985, Q2K357), galE2 (RHE_CH00569, Q2KCP9), galE1 (RHE_CH00069, Q2KE41)
  UDP-alpha-D-glucose = UDP-alpha-D-galactose [RHEA:22168]
